MapMan bin: Amino acid metabolism > degradation > cysteine > cysteine desulfhydrase
Species: Petunia axillaris
Database: MapMan bin assignment (PLAZA 5.0)
Identifier: 4.2.6.3
Parent bin: Amino acid metabolism > degradation > cysteine

Genes assigned to this bin (2):
- Peaxi162Scf00071g00022
- Peaxi162Scf00309g00093
